EMBL GEMs Rhizobium arenae MIM27: Glyoxylate Metabolism
Organism: Rhizobium arenae MIM27
3 reactions and 5 genes.
The model file names no subsystems; reactions are grouped by the subsystem or pathway that their identifiers have in BiGG, VMH, KEGG or MetaCyc, so a group may be only a fragment of its pathway.

1. Glyoxalate carboligase (GLXCL), EC 4.1.1.47
   2 Glyoxylate + H+ -> 2-Hydroxy-3-oxopropanoate + CO2  (cytosol)
   Genes: WP_075292443.1

2. Glycolate dehydrogenase (NAD) (GLYCLTDx), EC 1.1.1.79
   Glyoxylate + H+ + NADH -> Glycolate + NAD+  (cytosol)
   Genes: WP_075289305.1 or WP_075289555.1 or WP_075290634.1 or WP_075290659.1

3. Glycolate dehydrogenase (NADP) (GLYCLTDy), EC 1.1.1.79
   Glyoxylate + H+ + NADPH -> Glycolate + NADP+  (cytosol)
   Genes: WP_075289555.1 or WP_075290634.1 or WP_075290659.1

Genes: WP_075292443.1, WP_075289305.1, WP_075289555.1, WP_075290634.1, WP_075290659.1